AGORA2 Lachnospiraceae nov ERR1203950: Glutamate metabolism
Organism: Lachnospiraceae nov ERR1203950
6 reactions and 10 genes.
Reactions are grouped by the subsystem they have in other AGORA2 strains.

1. glutamate racemase, EC 5.1.1.3
   D-Glutamate ⇌ L-glutamate  (cytoplasm)
   Genes: ERR1203950.contigs.RAST.CDS.880

2. 4-aminobutyrate transaminase, EC 2.6.1.19
   4-Aminobutanoate + 2-Oxoglutarate ⇌ L-glutamate + Succinic semialdehyde  (cytoplasm)
   Genes: ERR1203950.contigs.RAST.CDS.116

3. Glutamine Synthetase, EC 6.3.1.2
   ATP + L-glutamate + Ammonium → ADP + L-glutamine + proton + hydrogenphosphate  (cytoplasm)
   Genes: ERR1203950.contigs.RAST.CDS.3095 or ERR1203950.contigs.RAST.CDS.1987 or ERR1203950.contigs.RAST.CDS.1993

4. glutaminase, EC 1.4.1.13, 1.4.7.1, 3.5.1.2, 3.5.1.38, 4.3.3.6, 6.3.4.2, 6.3.5.2, 6.3.5.4, 6.3.5.5
   L-glutamine + Water → L-glutamate + Ammonium  (cytoplasm)
   Genes: ERR1203950.contigs.RAST.CDS.3163

5. glutamate dehydrogenase (NADP), EC 1.4.1.4
   L-glutamate + Water + Nicotinamide adenine dinucleotide phosphate ⇌ 2-Oxoglutarate + proton + Nicotinamide adenine dinucleotide phosphate - reduced + Ammonium  (cytoplasm)
   Genes: ERR1203950.contigs.RAST.CDS.1082

6. L-Glutamate:NADP+ oxidoreductase (transaminating), EC 1.4.1.13
   2 L-glutamate + Nicotinamide adenine dinucleotide phosphate ⇌ 2-Oxoglutarate + L-glutamine + proton + Nicotinamide adenine dinucleotide phosphate - reduced  (cytoplasm)
   Genes: (ERR1203950.contigs.RAST.CDS.2895 or ERR1203950.contigs.RAST.CDS.1991) and ERR1203950.contigs.RAST.CDS.1992

Genes: ERR1203950.contigs.RAST.CDS.116, ERR1203950.contigs.RAST.CDS.3095, ERR1203950.contigs.RAST.CDS.1987, ERR1203950.contigs.RAST.CDS.1993, ERR1203950.contigs.RAST.CDS.1082, ERR1203950.contigs.RAST.CDS.3163, ERR1203950.contigs.RAST.CDS.2895, ERR1203950.contigs.RAST.CDS.1991, ERR1203950.contigs.RAST.CDS.1992, ERR1203950.contigs.RAST.CDS.880